AMP biosynthesis via salvage pathway in Krasilnikovia cinnamomea

Class: Purine metabolism. Proteins placed by automatic annotation (unreviewed entries).

Sub-pathway: AMP from ADP
Step 1 of 1: adenylate kinase (EC 2.7.4.3). Genes: adk (EV385_3801, A0A4Q7ZMU5), adk (EV385_6355, A0A4Q7ZTX7)
  AMP + ATP = 2 ADP [RHEA:12973]

Sub-pathway: AMP from adenine
Step 1 of 1: adenine phosphoribosyltransferase (EC 2.4.2.7). Genes: apt (EV385_0736, A0A4Q7ZE59)
  AMP + diphosphate = 5-phospho-alpha-D-ribose 1-diphosphate + adenine [RHEA:16609]
